Isopentenyl diphosphate biosynthesis via DXP pathway in Mesorhizobium australicum

Class: Isoprenoid biosynthesis. Proteins placed by automatic annotation (unreviewed entries).

Sub-pathway: isopentenyl diphosphate from 1-deoxy-D-xylulose 5-phosphate
Step 3 of 6: 4-(cytidine 5'-diphospho)-2-C-methyl-D-erythritol kinase (EC 2.7.1.148). Genes: ispE (SAMN02982922_2494, A0A1X7NST0)
  4-CDP-2-C-methyl-D-erythritol + ATP = 4-CDP-2-C-methyl-D-erythritol 2-phosphate + ADP + H(+) [RHEA:18437]
Step 4 of 6: 2-C-methyl-D-erythritol 2,4-cyclodiphosphate synthase (EC 4.6.1.12); 2-C-methyl-D-erythritol 4-phosphate cytidylyltransferase (EC 2.7.7.60). Genes: ispDF (SAMN02982922_3692, A0A1X7PB46)
  4-CDP-2-C-methyl-D-erythritol 2-phosphate = 2-C-methyl-D-erythritol 2,4-cyclic diphosphate + CMP [RHEA:23864]
  2-C-methyl-D-erythritol 4-phosphate + CTP + H(+) = 4-CDP-2-C-methyl-D-erythritol + diphosphate [RHEA:13429]
Step 5 of 6: (E)-4-hydroxy-3-methylbut-2-enyl-diphosphate synthase (flavodoxin) (EC 1.17.7.3). Genes: ispG (SAMN02982922_5840, A0A1X7PZG4)
  (2E)-4-hydroxy-3-methylbut-2-enyl diphosphate + oxidized [flavodoxin] + H2O + 2 H(+) = 2-C-methyl-D-erythritol 2,4-cyclic diphosphate + reduced [flavodoxin] [RHEA:43604]
Step 6 of 6: 4-hydroxy-3-methylbut-2-enyl diphosphate reductase (EC 1.17.7.4). Genes: ispH (SAMN02982922_2554, A0A1X7NTJ5)
  isopentenyl diphosphate + 2 oxidized [2Fe-2S]-[ferredoxin] + H2O = (2E)-4-hydroxy-3-methylbut-2-enyl diphosphate + 2 reduced [2Fe-2S]-[ferredoxin] + 2 H(+) [RHEA:24488]
  dimethylallyl diphosphate + 2 oxidized [2Fe-2S]-[ferredoxin] + H2O = (2E)-4-hydroxy-3-methylbut-2-enyl diphosphate + 2 reduced [2Fe-2S]-[ferredoxin] + 2 H(+) [RHEA:24825]
